Cell cycle organisation > cytokinesis > phragmoplast disassembly > NACK-PQR signalling pathway
Aquilegia oxysepala, MapMan bin assignment (PLAZA 5.0)

Identifier: 13.4.4.1
Parent bin: Cell cycle organisation > cytokinesis > phragmoplast disassembly
Child terms with annotated genes: Cell cycle organisation > cytokinesis > phragmoplast disassembly > NACK-PQR signalling pathway > microtubule-destabilizing kinesin (NACK) (2); Cell cycle organisation > cytokinesis > phragmoplast disassembly > NACK-PQR signalling pathway > MAPKK-kinase (NPK/ANP) (1); Cell cycle organisation > cytokinesis > phragmoplast disassembly > NACK-PQR signalling pathway > MAPK-kinase (NQK/ANQ) (2); Cell cycle organisation > cytokinesis > phragmoplast disassembly > NACK-PQR signalling pathway > MAP-kinase (NRK/MPK) (5)

Cell cycle organisation > cytokinesis > phragmoplast disassembly > NACK-PQR signalling pathway > microtubule-destabilizing kinesin (NACK) (2):
Aqoxy3G00210, Aqoxy7G04153

Cell cycle organisation > cytokinesis > phragmoplast disassembly > NACK-PQR signalling pathway > MAPKK-kinase (NPK/ANP) (1):
Aqoxy5G00507

Cell cycle organisation > cytokinesis > phragmoplast disassembly > NACK-PQR signalling pathway > MAPK-kinase (NQK/ANQ) (2):
Aqoxy7G04017, Aqoxy2G02433

Cell cycle organisation > cytokinesis > phragmoplast disassembly > NACK-PQR signalling pathway > MAP-kinase (NRK/MPK) (5):
Aqoxy2G01881, Aqoxy5G04025, Aqoxy4G03147, Aqoxy1G01333, Aqoxy4G03177
